Organism: Cenchrus purpureus
Source: MapMan bin assignment (PLAZA 5.0)

Genes assigned to this bin (2):
- GWHGAORA026959
- GWHGAORA055321

MapMan bin: Secondary metabolism > terpenoids > mevalonate pathway > phosphomevalonate kinase
Identifier: 9.1.1.5
Parent bin: Secondary metabolism > terpenoids > mevalonate pathway
